One subsystem of 2707299.3 (emmamglass/ProbioticsAndWomensHealth), a genome-scale metabolic model of Adlercreutzia hattorii: 14 reactions and 15 genes.
The model file names no subsystems; reactions are grouped by the subsystem or pathway that their identifiers have in BiGG, VMH, KEGG or MetaCyc, so a group may be only a fragment of its pathway.
The model names genes by KEGG entries, such as mpt:Mpe_B0447. These are probably homologs, not this organism's own genes.

- Precorrin 3B + S-Adenosyl-L-methionine ⇌ Precorrin 4 + S-Adenosyl-homocysteine + 2 H+ in the cytosol. S-Adenosyl-L-methionine:precorrin-3B C17-methyltransferase (EC 2.1.1.131), encoded by mpt:Mpe_B0447.
- Cobalt-precorrin 3 + S-Adenosyl-L-methionine ⇌ Cobalt-precorrin 4 + S-Adenosyl-homocysteine + H+ in the cytosol. precorrin-3B C17-methyltransferase (EC 2.1.1.131), encoded by mpt:Mpe_B0447.
- Cobalt-precorrin 5B + S-Adenosyl-L-methionine ⇌ Cobalt-precorrin 6 + S-Adenosyl-homocysteine + H+ in the cytosol. S-Adenosyl-L-Methionine:Cobalt-Precorrin-5B (C1)-Methyltransferase (EC 2.1.1.195), encoded by pth:PTH_0951 or fpr:FP2_02770.
- Precorrin 6B + 2 S-Adenosyl-L-methionine ⇌ Precorrin 8 + CO2 + 2 S-Adenosyl-homocysteine + 2 H+ in the cytosol. S-Adenosyl-L-Methionine:1-Precorrin-6Y C5,15-Methyltransferase (C-12-Decarboxylating) (EC 2.1.1.132), encoded by stp:Strop_2521.
- Precorrin 8 + 3 H+ ⇌ Hydrogenobyrinate in the cytosol. Precorrin 8X 11,12-methylmutase (EC 5.4.1.2, 5.4.99.61), encoded by ncn:BZZ01_21235.
- Adenosyl cobyrinate diamide + 4 H2O + 4 ATP + 4 L-Glutamine ⇌ Adenosylcobyric acid + 4 ADP + 4 Phosphate + 4 L-Glutamate + 4 H+ in the cytosol. adenosylcobyric acid synthase (glutamine-hydrolysing) (EC 6.3.5.10), encoded by lin:cbiP.
- Cobalt-precorrin 8 ⇌ Cobyrinate + H+ in the cytosol. precorrin-8X methylmutase (EC 5.4.1.2, 5.4.99.60), encoded by ncn:BZZ01_21235.
- CoproporphyrinogenIII + 2 S-Adenosyl-L-methionine ⇌ ProtoporphyrinogenIX + 2 5'-Deoxyadenosine + 2 CO2 + 2 L-Methionine in the cytosol. Coproporphyrinogen-Iii:S-Adenosyl-L-Methionine Oxidoreductase(Decarboxylating) (EC 1.3.98.3, 1.3.99.22), encoded by ccoh:SAMEA4530647_0698 or aeq:AEQU_1082 or ibu:IB211_00160c.
- Protoporphyrin + Fe2+ ⇌ Heme + 2 H+ in the cytosol. FCLT (EC 4.99.1.1), encoded by aeq:AEQU_1009.
- L-Glutamate1-semialdehyde ⇌ 5-Aminolevulinate in the cytosol. (S)-4-Amino-5-oxopentanoate 4,5-aminomutase (EC 5.4.3.8), encoded by apre:CNX65_15855.
- Protochlorophyllide + H2O + ATP + H+ ⇌ Chlorophyllide + ADP + Phosphate in the cytosol. Atp-Dependent Ferredoxin:Protochlorophyllide-A 7,8-Oxidoreductase (EC 1.18.-.-, 1.3.7.7), encoded by ctm:Cabther_B0078.
- O2 + 4 H+ + 4 Fe2+ ⇌ 4 fe3 + 2 H2O in the cytosol. Ferroxidase, Iron Ii:Oxygen Oxidoreductase (EC 1.16.3.1), encoded by gpo:GPOL_c03490.
- Co2+ + Sirohydrochlorin ⇌ Cobalt-precorrin 2 + 2 H+ in the cytosol. Anaerobic Cobalt Chelatase (EC 4.99.1.3), encoded by kal:KALB_1452.
- Mg + H2O + ATP + Protoporphyrin ⇌ Mg-protoporphyrin IX + ADP + Phosphate + 3 H+ in the cytosol. Magnesium-protoporphyrin IX chelatase (EC 6.6.1.1), encoded by tav:G4V39_04015.

Subsystem: Porphyrin and chlorophyll metabolism